A KEGG organism pathway
Organism: Aspergillus flavus (Eukaryotes > Fungi > Ascomycetes > Eurotiomycetes)
Derived from the reference map by orthology, which does not show that the pathway is active here.

## Reaction sequence 1
(1) (Glc)3 (GlcNAc)2 (Man)9 (Asn)1 => (Glc)2 (GlcNAc)2 (Man)9 (Asn)1. H2O + G00009 <=> beta-D-Glucose + G00171 (R05979, EC 3.2.1.106). Catalysed by mannosyl-oligosaccharide glucosidase: AFLA_004635.
(2) (Glc)2 (GlcNAc)2 (Man)9 (Asn)1 => (Glc)1 (GlcNAc)2 (Man)9 (Asn)1. H2O + G00171 <=> D-Glucose + G00010 (R05980, EC 3.2.1.207). Catalysed by mannosyl-oligosaccharide alpha-1,3-glucosidase: AFLA_011986.
(3) (Glc)1 (GlcNAc)2 (Man)9 (Asn)1 => (GlcNAc)2 (Man)9 (Asn)1. H2O + G00010 <=> D-Glucose + G00011 (R05981, EC 3.2.1.207). Catalysed by mannosyl-oligosaccharide alpha-1,3-glucosidase: AFLA_011986.
(4) (GlcNAc)2 (Man)9 (Asn)1 => (GlcNAc)2 (Man)8 (Asn)1. H2O + G00011 <=> D-Mannose + G10694 (R06722, EC 3.2.1.209). Catalysed by endoplasmic reticulum Man9GlcNAc2 1,2-alpha-mannosidase: AFLA_001640.
(5) (GlcNAc)2 (Man)8 (Asn)1 => (GlcNAc)2 (Man)5 (Asn)1. G10694 + 3 H2O <=> G00012 + 3 D-Mannose (R12479, EC 3.2.1.113). Catalysed by mannosyl-oligosaccharide alpha-1,2-mannosidase: AFLA_000448, AFLA_001211, AFLA_011175.

## Reaction sequence 2 (genes listed for only part of it)
(1) Dolichyl phosphate => N-Acetyl-D-glucosaminyldiphosphodolichol. Reaction R05969. No gene is listed for this step.
(2) N-Acetyl-D-glucosaminyldiphosphodolichol => N,N'-Chitobiosyldiphosphodolichol. UDP-N-acetyl-D-glucosamine + N-Acetyl-D-glucosaminyldiphosphodolichol <=> UDP + N,N'-Chitobiosyldiphosphodolichol (R05970, EC 2.4.1.141). Catalysed by beta-1,4-N-acetylglucosaminyltransferase: AFLA_011123.
(3) N,N'-Chitobiosyldiphosphodolichol => (GlcNAc)2 (Man)1 (PP-Dol)1. GDP-D-mannose + N,N'-Chitobiosyldiphosphodolichol <=> GDP + G00003 (R05972, EC 2.4.1.142). Catalysed by beta-1,4-mannosyltransferase: AFLA_013129.
(4) (GlcNAc)2 (Man)1 (PP-Dol)1 => (GlcNAc)2 (Man)2 (PP-Dol)1. GDP-D-mannose + G00003 <=> GDP + G00004 (R05973, EC 2.4.1.132). Catalysed by alpha-1,3/alpha-1,6-mannosyltransferase: AFLA_009672.
(5) (GlcNAc)2 (Man)2 (PP-Dol)1 => (GlcNAc)2 (Man)3 (PP-Dol)1. GDP-D-mannose + G00004 <=> GDP + G00005 (R06238, EC 2.4.1.257). Catalysed by alpha-1,3/alpha-1,6-mannosyltransferase: AFLA_009672.
(6) (GlcNAc)2 (Man)3 (PP-Dol)1 => (GlcNAc)2 (Man)4 (PP-Dol)1. G00005 + GDP-D-mannose <=> G10526 + GDP (R06127, EC 2.4.1.131). Catalysed by alpha-1,2-mannosyltransferase: AFLA_012605.
(7) (GlcNAc)2 (Man)4 (PP-Dol)1 => (GlcNAc)2 (Man)5 (PP-Dol)1. G10526 + GDP-D-mannose <=> G00006 + GDP (R06128, EC 2.4.1.131). Catalysed by alpha-1,2-mannosyltransferase: AFLA_012605.
(8) (GlcNAc)2 (Man)5 (PP-Dol)1 => (GlcNAc)2 (Man)6 (PP-Dol)1. Dolichyl phosphate D-mannose + G00006 <=> Dolichyl phosphate + G10595 (R06258, EC 2.4.1.258). Catalysed by alpha-1,3-mannosyltransferase: AFLA_009536.
(9) (GlcNAc)2 (Man)6 (PP-Dol)1 => (GlcNAc)2 (Man)7 (PP-Dol)1. Dolichyl phosphate D-mannose + G10595 <=> Dolichyl phosphate + G10596 (R06259, EC 2.4.1.259). Catalysed by alpha-1,2-mannosyltransferase: AFLA_002209.
(10) (GlcNAc)2 (Man)7 (PP-Dol)1 => (GlcNAc)2 (Man)8 (PP-Dol)1. Dolichyl phosphate D-mannose + G10596 <=> Dolichyl phosphate + G10597 (R06260, EC 2.4.1.260). Catalysed by alpha-1,6-mannosyltransferase: AFLA_011040.
(11) (GlcNAc)2 (Man)8 (PP-Dol)1 => (GlcNAc)2 (Man)9 (PP-Dol)1. Dolichyl phosphate D-mannose + G10597 <=> Dolichyl phosphate + G00007 (R06261, EC 2.4.1.261). Catalysed by alpha-1,2-mannosyltransferase: AFLA_002209.
(12) From the substrate of step 1: Dolichyl phosphate => Dolichyl beta-D-glucosyl phosphate. UDP-glucose + Dolichyl phosphate <=> UDP + Dolichyl beta-D-glucosyl phosphate (R01005, EC 2.4.1.117). Catalysed by dolichyl-phosphate beta-glucosyltransferase: AFLA_005254.
(13) Dolichyl beta-D-glucosyl phosphate + (GlcNAc)2 (Man)9 (PP-Dol)1 => (Glc)1 (GlcNAc)2 (Man)9 (PP-Dol)1. Dolichyl D-glucosyl phosphate + G00007 <=> Dolichyl phosphate + G10598 (R06262, EC 2.4.1.267). Catalysed by alpha-1,3-glucosyltransferase: AFLA_010253.
(14) (Glc)1 (GlcNAc)2 (Man)9 (PP-Dol)1 => (Glc)2 (GlcNAc)2 (Man)9 (PP-Dol)1. Dolichyl D-glucosyl phosphate + G10598 <=> Dolichyl phosphate + G10599 (R06263, EC 2.4.1.265). Catalysed by alpha-1,3-glucosyltransferase: AFLA_011593.
(15) (Glc)2 (GlcNAc)2 (Man)9 (PP-Dol)1 => (Glc)3 (GlcNAc)2 (Man)9 (PP-Dol)1. Dolichyl D-glucosyl phosphate + G10599 <=> Dolichyl phosphate + G00008 (R06264, EC 2.4.1.256). Catalysed by alpha-1,2-glucosyltransferase: AFLA_005731.

## Further reactions
(Glc)3 (GlcNAc)2 (Man)9 (PP-Dol)1 + Protein asparagine => Dolichyl diphosphate + (Glc)3 (GlcNAc)2 (Man)9 (Asn)1. Protein asparagine + G00008 <=> Dolichyl diphosphate + G00009 (R05976, EC 2.4.99.18). Catalysed by dolichyl-diphosphooligosaccharide---protein glycosyltransferase subunit 4: AFLA_006832; dolichyl-diphosphooligosaccharide---protein glycosyltransferase: AFLA_013451; dolichyl-diphosphooligosaccharide---protein glycosyltransferase subunit 1 (ribophorin I): AFLA_012832; dolichyl-diphosphooligosaccharide---protein glycosyltransferase subunit 2 (ribophorin II): AFLA_007035; dolichyl-diphosphooligosaccharide---protein glycosyltransferase subunit DAD1/OST2: AFLA_000706; dolichyl-diphosphooligosaccharide---protein glycosyltransferase subunit 3/6: AFLA_012882; dolichyl-diphosphooligosaccharide---protein glycosyltransferase subunit DDOST/WBP1: AFLA_010192.
GDP-mannose + Dolichyl phosphate => Dolichyl phosphate D-mannose. GDP-mannose + Dolichyl phosphate <=> GDP + Dolichyl phosphate D-mannose (R01009, EC 2.4.1.83). Catalysed by dolichol-phosphate mannosyltransferase: AFLA_001098; dolichol phosphate-mannose biosynthesis regulatory protein: AFLA_003612; dolichol-phosphate mannosyltransferase subunit 3: AFLA_012993.
Dolichyl diphosphate => Dolichyl phosphate. Dolichyl diphosphate + H2O <=> Dolichyl phosphate + Orthophosphate (R01004, EC 3.6.1.43). Catalysed by dolichyldiphosphatase: AFLA_004639.
Polyprenol => Dolichol. Dolichol + NADP+ <=> Polyprenol + NADPH + H+ (R12299, EC 1.3.1.94). Catalysed by 3-oxo-5-alpha-steroid 4-dehydrogenase 3 / polyprenol reductase: AFLA_010960.
ditrans,polycis-Polyprenal => Dolichal. Dolichal + NADP+ <=> ditrans,polycis-Polyprenal + NADPH + H+ (R13444, EC 1.3.1.94). Catalysed by 3-oxo-5-alpha-steroid 4-dehydrogenase 3 / polyprenol reductase: AFLA_010960.

## Interactions and regulation (reference wiring, genes placed by orthology)
AFLA_001640 [MAN1B] is linked to AFLA_000448 [MAN1A_C]/AFLA_001211 [MAN1A_C]/AFLA_011175 [MAN1A_C] (relation type not given).

## Compounds on the reference map, across all species
GDP-mannose; Dolichyl phosphate; Dolichol; Dolichyl diphosphate; Dolichyl beta-D-glucosyl phosphate; Protein asparagine; Dolichyl phosphate D-mannose; Polyprenol; N-Acetyl-D-glucosaminyldiphosphodolichol; N,N'-Chitobiosyldiphosphodolichol; (GlcNAc)2 (Man)1 (PP-Dol)1; (GlcNAc)2 (Man)2 (PP-Dol)1; (GlcNAc)2 (Man)3 (PP-Dol)1; (GlcNAc)2 (Man)5 (PP-Dol)1; (GlcNAc)2 (Man)9 (PP-Dol)1; (Glc)3 (GlcNAc)2 (Man)9 (PP-Dol)1; (Glc)3 (GlcNAc)2 (Man)9 (Asn)1; (Glc)1 (GlcNAc)2 (Man)9 (Asn)1; (GlcNAc)2 (Man)9 (Asn)1; (GlcNAc)2 (Man)5 (Asn)1; (GlcNAc)3 (Man)5 (Asn)1; (GlcNAc)3 (Man)3 (Asn)1; (GlcNAc)4 (Man)3 (Asn)1; Core fucose; (Gal)2 (GlcNAc)4 (LFuc)1 (Man)3 (Asn)1; DS 3; (GlcNAc)5 (Man)3 (Asn)1; (GlcNAc)5 (Man)3 (Asn)1; (GlcNAc)6 (Man)3 (Asn)1; (GlcNAc)7 (Man)3 (Asn)1; (Glc)2 (GlcNAc)2 (Man)9 (Asn)1; (GlcNAc)2 (Man)4 (PP-Dol)1; (GlcNAc)2 (Man)6 (PP-Dol)1; (GlcNAc)2 (Man)7 (PP-Dol)1; (GlcNAc)2 (Man)8 (PP-Dol)1; (Glc)1 (GlcNAc)2 (Man)9 (PP-Dol)1; (Glc)2 (GlcNAc)2 (Man)9 (PP-Dol)1; (GlcNAc)2 (Man)8 (Asn)1

This pathway is N-Glycan biosynthesis - Aspergillus flavus.
KEGG pathway afv00510
Class: Metabolism > Glycan biosynthesis and metabolism

N-glycans or asparagine-linked glycans are major constituents of glycoproteins in eukaryotes. N-glycans are covalently attached to asparagine with the consensus sequence of Asn-X-Ser/Thr by an N-glycosidic bond, GlcNAc b1- Asn. Biosynthesis of N-glycans begins on the cytoplasmic face of the ER membrane with the transferase reaction of UDP-GlcNAc and the lipid-like precursor P-Dol (dolichol phosphate) to generate GlcNAc a1- PP-Dol. After sequential addition of monosaccharides by ALG glycosyltransferases, the N-glycan precursor is attached by the OST (oligosaccharyltransferase) complex to the polypeptide chain that is being synthesized and translocated through the ER membrane. The protein-bound N-glycan precursor is subsequently trimmed, extended, and modified in the ER and Golgi by a complex series of reactions catalyzed by membrane-bound glycosidases and glycosyltransferases. N-glycans thus synthesized are classified into three types: high-mannose type, complex type, and hybrid type. Defects in N-glycan biosynthesis lead to a variety of human diseases known as congenital disorders of glycosylation.

## Modules complete in this genome
N-glycosylation by oligosaccharyltransferase (M00072)
N-glycan precursor trimming (M00073)

## Related pathways
Fructose and mannose metabolism; Other glycan degradation; Various types of N-glycan biosynthesis; Mannose type O-glycan biosynthesis; Amino sugar and nucleotide sugar metabolism; Glycosylphosphatidylinositol (GPI)-anchor biosynthesis; Terpenoid backbone biosynthesis
